AMP biosynthesis via salvage pathway in Sphingomonas ginsenosidivorax

Class: Purine metabolism. Proteins placed by automatic annotation (unreviewed entries).

Sub-pathway: AMP from ADP
Step 1 of 1: adenylate kinase (EC 2.7.4.3). Genes: adk (FSB78_11030, A0A5C6UF49)
  AMP + ATP = 2 ADP [RHEA:12973]
